One subsystem of Path2Models BMID000000142423, a genome-scale metabolic model of Candidatus Blochmannia chromaiodes str. 640: 12 reactions and 20 genes.
The model assigns no subsystems; reactions are grouped by the KEGG pathway of their KEGG reaction, so a group may be only a fragment of its pathway. Arrows are two-way because the pipeline did not curate directions.

1. Succinate:CoA ligase (ADP-forming), EC 6.2.1.4, 6.2.1.5
   ADP + phosphate + succinyl-CoA(5-) <=> CoA + succinate(2-) + ATP  (intracellular)
   Genes: BCHRO640_352 or BCHRO640_353

2. Succinate:(acceptor) oxidoreductase, EC 1.3.5.1, 1.3.99.1
   H(+) + succinate(2-) + FAD <=> H(+) + FADH2 + fumarate(2-)  (intracellular)
   Genes: BCHRO640_346 or BCHRO640_347 or BCHRO640_348 or BCHRO640_349

3. (S)-malate hydro-lyase (fumarate-forming), EC 4.2.1.2
   H2O + fumarate(2-) <=> (S)-malate  (intracellular)
   Genes: BCHRO640_395

4. succinyl-CoA:malate CoA-transferase, EC 2.8.3.-
   succinyl-CoA(5-) + (S)-malate <=> (S)-malyl-CoA + succinate(2-)  (intracellular)
   Genes: BCHRO640_352 or BCHRO640_353

5. Acetyl-CoA:carbon-dioxide ligase (ADP-forming), EC 6.4.1.2
   H(+) + malonyl-CoA(5-) + ADP + phosphate <=> acetyl-CoA(4-) + ATP + bicarbonate  (intracellular)
   Genes: BCHRO640_303 or BCHRO640_307 or BCHRO640_308 or BCHRO640_526

6. pyruvate:ferredoxin 2-oxidoreductase (CoA-acetylating), EC 1.2.7.-, 1.2.7.1
   H(+) + CO(2) + reduced ferredoxin + acetyl-CoA(4-) <=> CoA + oxidized ferredoxin + pyruvate  (intracellular)
   Genes: BCHRO640_157 or BCHRO640_158 or BCHRO640_159

7. 2-oxoglutarate:ferredoxin oxidoreductase (decarboxylating), EC 1.2.7.3
   2 H(+) + CO(2) + 2 reduced ferredoxin + succinyl-CoA(5-) <=> CoA + 2 oxidized ferredoxin + 2-oxoglutarate  (intracellular)
   Genes: BCHRO640_157 or BCHRO640_350 or BCHRO640_351

8. ATP:pyruvate,water phosphotransferase, EC 2.7.9.2
   H2O + pyruvate + ATP <=> 2 H(+) + AMP + phosphoenolpyruvate + phosphate  (intracellular)
   Genes: BCHRO640_479

9. 5-methyltetrahydrofolate:NAD+ oxidoreductase, EC 1.5.1.20
   H(+) + NADH(2-) + (6R)-5,10-methylenetetrahydrofolate <=> 5-methyltetrahydrofolate(2-) + NAD(+)  (intracellular)
   Genes: BCHRO640_641

10. 5,10-methylenetetrahydrofolate:NADP+ oxidoreductase, EC 1.5.1.5
   (6R)-5,10-methylenetetrahydrofolate + NADP(+) <=> (6R)-5,10-methenyltetrahydrofolate + NADPH  (intracellular)
   Genes: BCHRO640_322

11. 5,10-Methenyltetrahydrofolate 5-hydrolase (decyclizing), EC 3.5.4.9, 6.3.4.3
   H2O + (6R)-5,10-methenyltetrahydrofolate <=> H(+) + 10-formyltetrahydrofolate(2-)  (intracellular)
   Genes: BCHRO640_322

12. Formate:tetrahydrofolate ligase (ADP-forming), EC 3.5.4.9, 6.3.4.3
   ATP + formate + (6S)-5,6,7,8-tetrahydrofolate <=> 10-formyltetrahydrofolate(2-) + ADP + phosphate  (intracellular)
   Genes: BCHRO640_591

Genes: BCHRO640_352, BCHRO640_353, BCHRO640_395, BCHRO640_303, BCHRO640_307, BCHRO640_308, BCHRO640_526, BCHRO640_346, BCHRO640_347, BCHRO640_348, BCHRO640_349, BCHRO640_641, BCHRO640_322, BCHRO640_591, BCHRO640_157, BCHRO640_158, BCHRO640_159, BCHRO640_479, BCHRO640_350, BCHRO640_351

Subsystem: Carbon fixation pathways in prokaryotes